IMP biosynthesis via salvage pathway in Hoylesella shahii DSM 15611 = JCM 12083

Class: Purine metabolism. Proteins placed by automatic annotation (unreviewed entries).

Sub-pathway: IMP from hypoxanthine
Step 1 of 1: hypoxanthine phosphoribosyltransferase (EC 2.4.2.8). Genes: EJ73_01831 (A0A318HS54)
  IMP + diphosphate = hypoxanthine + 5-phospho-alpha-D-ribose 1-diphosphate [RHEA:17973]
  GMP + diphosphate = guanine + 5-phospho-alpha-D-ribose 1-diphosphate [RHEA:25424]
